Regulon: Medtr1g067000 targets
Species: Medicago truncatula
Database: PlantRegMap
Method: promoter scan with the factor's binding motif, no further support

Genes with the motif in their promoter (726):
Medtr0001s0490 Medtr0002s0150 Medtr0002s0680 Medtr0025s0030 Medtr0030s0420 Medtr0034s0190 Medtr0043s0080 Medtr0050s0080 Medtr0093s0070 Medtr0094s0120 Medtr0117s0110 Medtr0182s0020 Medtr0187s0090 Medtr0263s0020 Medtr0412s0010 Medtr0525s0040 Medtr0528s0010 Medtr0702s0010 Medtr0743s0010 Medtr0864s0020 Medtr0891s0010 Medtr1g006600 Medtr1g010100 Medtr1g011990 Medtr1g014120
Medtr1g014510 Medtr1g015275 Medtr1g015510 Medtr1g016480 Medtr1g017490 Medtr1g017590 Medtr1g022015 Medtr1g022265 Medtr1g023530 Medtr1g025300 Medtr1g025750 Medtr1g028090 Medtr1g028830 Medtr1g029380 Medtr1g029500 Medtr1g033500 Medtr1g033670 Medtr1g034500 Medtr1g035400 Medtr1g040460 Medtr1g040600 Medtr1g041430 Medtr1g041530 Medtr1g041890 Medtr1g042360
Medtr1g042480 Medtr1g044125 Medtr1g044600 Medtr1g046570 Medtr1g051380 Medtr1g052030 Medtr1g052230 Medtr1g053860 Medtr1g053900 Medtr1g054625 Medtr1g054815 Medtr1g056930 Medtr1g057450 Medtr1g058140 Medtr1g060590 Medtr1g061170 Medtr1g066460 Medtr1g066680 Medtr1g069170 Medtr1g069200 Medtr1g069215 Medtr1g069750 Medtr1g070365 Medtr1g072690 Medtr1g073420
Medtr1g075700 Medtr1g079870 Medtr1g080040 Medtr1g080800 Medtr1g081570 Medtr1g081580 Medtr1g082670 Medtr1g083875 Medtr1g083983 Medtr1g084100 Medtr1g084200 Medtr1g084890 Medtr1g085410 Medtr1g085530 Medtr1g086080 Medtr1g087120 Medtr1g087200 Medtr1g088680 Medtr1g090673 Medtr1g090700 Medtr1g090837 Medtr1g090980 Medtr1g091040 Medtr1g092650 Medtr1g095255
Medtr1g095530 Medtr1g098400 Medtr1g098680 Medtr1g099470 Medtr1g100145 Medtr1g101370 Medtr1g103650 Medtr1g103660 Medtr1g105495 Medtr1g105560 Medtr1g105700 Medtr1g106565 Medtr1g107225 Medtr1g107550 Medtr1g110820 Medtr1g114240 Medtr1g114300 Medtr1g115230 Medtr1g115390 Medtr1g116790 Medtr1g116980 Medtr1g484940 Medtr1g495735 Medtr2g006200 Medtr2g006940
Medtr2g008360 Medtr2g008610 Medtr2g009450 Medtr2g009630 Medtr2g009800 Medtr2g010330 Medtr2g013120 Medtr2g014380 Medtr2g014680 Medtr2g016400 Medtr2g017955 Medtr2g018690 Medtr2g022200 Medtr2g022210 Medtr2g022900 Medtr2g024110 Medtr2g028900 Medtr2g028910 Medtr2g029520 Medtr2g029815 Medtr2g030520 Medtr2g030570 Medtr2g030620 Medtr2g030630 Medtr2g030855
Medtr2g031620 Medtr2g032060 Medtr2g032885 Medtr2g033600 Medtr2g035190 Medtr2g037200 Medtr2g037830 Medtr2g037855 Medtr2g045290 Medtr2g046680 Medtr2g046710 Medtr2g046730 Medtr2g046850 Medtr2g048360 Medtr2g049670 Medtr2g058970 Medtr2g059035 Medtr2g062600 Medtr2g063110 Medtr2g066235 Medtr2g066720 Medtr2g067190 Medtr2g067200 Medtr2g069283 Medtr2g073050
Medtr2g073250 Medtr2g076970 Medtr2g078780 Medtr2g083780 Medtr2g084010 Medtr2g084660 Medtr2g086940 Medtr2g089315 Medtr2g090330 Medtr2g090355 Medtr2g091120 Medtr2g095080 Medtr2g096840 Medtr2g098000 Medtr2g098270 Medtr2g098540 Medtr2g099690 Medtr2g102010 Medtr2g104065 Medtr2g104350 Medtr2g104450 Medtr2g104460 Medtr2g435490 Medtr2g436080 Medtr2g436730
Medtr2g437540 Medtr2g445130 Medtr2g450270 Medtr2g450530 Medtr2g451410 Medtr2g451540 Medtr3g005410 Medtr3g005720 Medtr3g006820 Medtr3g007490 Medtr3g008920 Medtr3g009450 Medtr3g009530 Medtr3g012250 Medtr3g015377 Medtr3g019150 Medtr3g023630 Medtr3g023970 Medtr3g025470 Medtr3g025750 Medtr3g026160 Medtr3g026990 Medtr3g027795 Medtr3g028080 Medtr3g028140
Medtr3g031790 Medtr3g036335 Medtr3g036640 Medtr3g040090 Medtr3g045640 Medtr3g047890 Medtr3g048940 Medtr3g049080 Medtr3g049970 Medtr3g055420 Medtr3g060670 Medtr3g061640 Medtr3g062340 Medtr3g064370 Medtr3g066070 Medtr3g069210 Medtr3g069290 Medtr3g070490 Medtr3g070810 Medtr3g071100 Medtr3g071480 Medtr3g071950 Medtr3g072530 Medtr3g073160 Medtr3g073790
Medtr3g075310 Medtr3g076530 Medtr3g077017 Medtr3g077120 Medtr3g077840 Medtr3g080670 Medtr3g081180 Medtr3g082355 Medtr3g083270 Medtr3g083295 Medtr3g084660 Medtr3g084690 Medtr3g084700 Medtr3g085060 Medtr3g085360 Medtr3g087030 Medtr3g088615 Medtr3g088885 Medtr3g089540 Medtr3g090360 Medtr3g091190 Medtr3g094320 Medtr3g094850 Medtr3g094960 Medtr3g096280
Medtr3g099190 Medtr3g101590 Medtr3g102030 Medtr3g105005 Medtr3g107397 Medtr3g108560 Medtr3g109210 Medtr3g109700 Medtr3g111890 Medtr3g112160 Medtr3g112230 Medtr3g114460 Medtr3g115500 Medtr3g116080 Medtr3g116380 Medtr3g117220 Medtr3g117790 Medtr3g118290 Medtr3g434880 Medtr3g435200 Medtr3g435860 Medtr3g436540 Medtr3g448670 Medtr3g449420 Medtr3g449450
Medtr3g450790 Medtr3g452060 Medtr3g452600 Medtr3g460800 Medtr3g462340 Medtr3g462720 Medtr3g463530 Medtr3g464910 Medtr3g465420 Medtr3g466190 Medtr3g466840 Medtr3g498725 Medtr4g005440 Medtr4g007230 Medtr4g010450 Medtr4g011130 Medtr4g013175 Medtr4g014320 Medtr4g015260 Medtr4g015890 Medtr4g016667 Medtr4g016810 Medtr4g020460 Medtr4g021020 Medtr4g021490
Medtr4g022850 Medtr4g023070 Medtr4g023120 Medtr4g025520 Medtr4g026450 Medtr4g028180 Medtr4g029310 Medtr4g030900 Medtr4g031985 Medtr4g032100 Medtr4g032300 Medtr4g033290 Medtr4g035820 Medtr4g037105 Medtr4g037505 Medtr4g037755 Medtr4g044740 Medtr4g045667 Medtr4g046690 Medtr4g049550 Medtr4g055510 Medtr4g056160 Medtr4g057310 Medtr4g057570 Medtr4g057830
Medtr4g059450 Medtr4g060540 Medtr4g061010 Medtr4g062100 Medtr4g063060 Medtr4g063770 Medtr4g063785 Medtr4g064730 Medtr4g064987 Medtr4g067310 Medtr4g069920 Medtr4g070140 Medtr4g070780 Medtr4g076590 Medtr4g078895 Medtr4g079390 Medtr4g080040 Medtr4g080120 Medtr4g081180 Medtr4g082883 Medtr4g083330 Medtr4g084570 Medtr4g092840 Medtr4g094130 Medtr4g094255
Medtr4g095080 Medtr4g097480 Medtr4g097880 Medtr4g100600 Medtr4g102330 Medtr4g102880 Medtr4g103610 Medtr4g104800 Medtr4g104940 Medtr4g105650 Medtr4g106710 Medtr4g106750 Medtr4g108080 Medtr4g108250 Medtr4g108370 Medtr4g108880 Medtr4g112360 Medtr4g112820 Medtr4g114250 Medtr4g114620 Medtr4g116950 Medtr4g117250 Medtr4g117310 Medtr4g117360 Medtr4g117940
Medtr4g120450 Medtr4g121475 Medtr4g121870 Medtr4g121960 Medtr4g122750 Medtr4g122820 Medtr4g122830 Medtr4g122980 Medtr4g124280 Medtr4g124470 Medtr4g125023 Medtr4g125090 Medtr4g125220 Medtr4g125480 Medtr4g126170 Medtr4g129010 Medtr4g129180 Medtr4g129930 Medtr4g130660 Medtr4g131390 Medtr4g131910 Medtr4g133938 Medtr5g005640 Medtr5g008220 Medtr5g008540
Medtr5g012470 Medtr5g013590 Medtr5g013620 Medtr5g013640 Medtr5g014140 Medtr5g016270 Medtr5g017980 Medtr5g018170 Medtr5g018400 Medtr5g018580 Medtr5g018600 Medtr5g020720 Medtr5g022360 Medtr5g022660 Medtr5g022870 Medtr5g023290 Medtr5g023660 Medtr5g024600 Medtr5g024690 Medtr5g027230 Medtr5g027430 Medtr5g028010 Medtr5g031010 Medtr5g032830 Medtr5g035240
Medtr5g036250 Medtr5g036670 Medtr5g037100 Medtr5g037350 Medtr5g037390 Medtr5g037460 Medtr5g038035 Medtr5g042247 Medtr5g043560 Medtr5g045270 Medtr5g053570 Medtr5g055070 Medtr5g059820 Medtr5g061763 Medtr5g064610 Medtr5g066113 Medtr5g066230 Medtr5g066750 Medtr5g067815 Medtr5g068470 Medtr5g069420 Medtr5g070090 Medtr5g073000 Medtr5g073165 Medtr5g073480
Medtr5g073660 Medtr5g073820 Medtr5g075960 Medtr5g078330 Medtr5g081360 Medtr5g081730 Medtr5g081810 Medtr5g081970 Medtr5g082930 Medtr5g083840 Medtr5g084560 Medtr5g085350 Medtr5g085600 Medtr5g088310 Medtr5g089290 Medtr5g089300 Medtr5g090020 Medtr5g090030 Medtr5g090120 Medtr5g090750 Medtr5g091960 Medtr5g092010 Medtr5g092580 Medtr5g092790 Medtr5g092890
Medtr5g092900 Medtr5g092910 Medtr5g094700 Medtr5g096540 Medtr5g098360 Medtr6g004290 Medtr6g004970 Medtr6g005240 Medtr6g005550 Medtr6g005630 Medtr6g005660 Medtr6g007975 Medtr6g010930 Medtr6g012840 Medtr6g013230 Medtr6g014905 Medtr6g014930 Medtr6g016495 Medtr6g016890 Medtr6g021670 Medtr6g021790 Medtr6g024240 Medtr6g027720 Medtr6g027790 Medtr6g029210
Medtr6g029250 Medtr6g034055 Medtr6g034535 Medtr6g036510 Medtr6g036780 Medtr6g042240 Medtr6g046495 Medtr6g046540 Medtr6g054070 Medtr6g054890 Medtr6g054900 Medtr6g054950 Medtr6g059690 Medtr6g066100 Medtr6g066410 Medtr6g069350 Medtr6g071210 Medtr6g074470 Medtr6g075440 Medtr6g077850 Medtr6g078355 Medtr6g079200 Medtr6g080610 Medtr6g081270 Medtr6g084035
Medtr6g084470 Medtr6g084700 Medtr6g086115 Medtr6g087660 Medtr6g088500 Medtr6g088510 Medtr6g088740 Medtr6g088745 Medtr6g092540 Medtr6g092570 Medtr6g460640 Medtr6g463250 Medtr6g465510 Medtr6g465530 Medtr6g465690 Medtr6g465850 Medtr6g471190 Medtr7g007070 Medtr7g007120 Medtr7g010710 Medtr7g011160 Medtr7g012840 Medtr7g013520 Medtr7g016960 Medtr7g018880
Medtr7g023340 Medtr7g024570 Medtr7g024700 Medtr7g024760 Medtr7g029350 Medtr7g029445 Medtr7g031505 Medtr7g031600 Medtr7g032100 Medtr7g033230 Medtr7g033655 Medtr7g035300 Medtr7g037280 Medtr7g037580 Medtr7g050490 Medtr7g050920 Medtr7g051940 Medtr7g053107 Medtr7g055800 Medtr7g055903 Medtr7g055930 Medtr7g055943 Medtr7g056330 Medtr7g056450 Medtr7g057900
Medtr7g058370 Medtr7g058875 Medtr7g058970 Medtr7g061155 Medtr7g066340 Medtr7g066840 Medtr7g067080 Medtr7g069080 Medtr7g070570 Medtr7g071010 Medtr7g072410 Medtr7g074570 Medtr7g074850 Medtr7g075540 Medtr7g076220 Medtr7g077950 Medtr7g078150 Medtr7g078270 Medtr7g080090 Medtr7g080500 Medtr7g080880 Medtr7g082537 Medtr7g083540 Medtr7g084590 Medtr7g086380
Medtr7g087450 Medtr7g090140 Medtr7g090860 Medtr7g095430 Medtr7g095600 Medtr7g097190 Medtr7g098360 Medtr7g100340 Medtr7g100550 Medtr7g101260 Medtr7g104650 Medtr7g108940 Medtr7g109220 Medtr7g109730 Medtr7g110130 Medtr7g110710 Medtr7g111220 Medtr7g111380 Medtr7g115040 Medtr7g115290 Medtr7g116160 Medtr7g116310 Medtr7g116330 Medtr7g116390 Medtr7g116460
Medtr7g117575 Medtr7g118240 Medtr7g470590 Medtr8g005870 Medtr8g007185 Medtr8g007510 Medtr8g011370 Medtr8g011377 Medtr8g013780 Medtr8g013920 Medtr8g015510 Medtr8g016230 Medtr8g016360 Medtr8g017000 Medtr8g017270 Medtr8g018170 Medtr8g020763 Medtr8g023100 Medtr8g026813 Medtr8g030840 Medtr8g031010 Medtr8g032000 Medtr8g032010 Medtr8g032650 Medtr8g039420
Medtr8g040780 Medtr8g040890 Medtr8g042355 Medtr8g054410 Medtr8g056100 Medtr8g059780 Medtr8g060730 Medtr8g061995 Medtr8g062990 Medtr8g064690 Medtr8g068330 Medtr8g068550 Medtr8g069135 Medtr8g070770 Medtr8g072250 Medtr8g072770 Medtr8g073345 Medtr8g074360 Medtr8g074780 Medtr8g075130 Medtr8g075450 Medtr8g075820 Medtr8g076260 Medtr8g076640 Medtr8g076770
Medtr8g079450 Medtr8g085650 Medtr8g085820 Medtr8g086770 Medtr8g087850 Medtr8g088610 Medtr8g089825 Medtr8g089960 Medtr8g090270 Medtr8g090285 Medtr8g091600 Medtr8g091980 Medtr8g091990 Medtr8g096440 Medtr8g098885 Medtr8g098915 Medtr8g098945 Medtr8g101480 Medtr8g102650 Medtr8g103030 Medtr8g104030 Medtr8g107500 Medtr8g462020 Medtr8g465310 Medtr8g466560
Medtr8g468260
